Glutamate biosynthesis V

Organism: Populus trichocarpa
Source: Plant Reactome R-PTI-1119420; GO: L-glutamate biosynthetic process (GO:0097054)

Inferred computationally, by protein orthology, from the curated rice pathway; names of forms and residue numbers follow that pathway's proteins.

Parent pathway: Amino acid biosynthesis

Steps:

Reaction 1: L-glutamine+2-oxaloglutarate+ 2 reduced ferredoxins->2 L-glutamate+2 oxidized ferredoxins
Equation: 2 a reduced ferredoxin + L-Gln + 2OG → 2 L-Glu + 2 an oxidized ferredoxin
Compartment: plastid stroma
Enzyme or catalyst: Homologues of glutamate synthase (ferredoxin) (LOC_OS07G46460.1), glutamate synthase (ferredoxin) activity (EC 1.4.7.1)
Where:
  L-Gln = L-glutamine zwitterion
  2OG = 2-oxoglutarate(2-)
  L-Glu = L-glutamate(1-)
  Homologues of glutamate synthase (ferredoxin) (LOC_OS07G46460.1) = any of LOC7495696, LOC7458925
Follows, from another pathway: Formation of L-Gln from L-Glu in cytosol (in Glutamine biosynthesis I)

Participating genes (2): LOC7458925, LOC7495696